Cellular respiration > oxidative phosphorylation > NADH dehydrogenase complex > non-core modules > beta subcomplex > component NDUFB9
Erigeron canadensis, MapMan bin assignment (PLAZA 5.0)

Identifier: 2.4.1.4.2.7
Parent bin: Cellular respiration > oxidative phosphorylation > NADH dehydrogenase complex > non-core modules > beta subcomplex

Genes assigned to this bin (1):
- ECA246G1492
